Organism: Eragrostis curvula
Source: MapMan bin assignment (PLAZA 5.0)

Subgroup 1 (2):
EJB05_07525, EJB05_35869

Subgroup 2 (22):
EJB05_04150, EJB05_05407, EJB05_09365, EJB05_17299, EJB05_20524, EJB05_21291, EJB05_24054, EJB05_25366, EJB05_31700, EJB05_32803, EJB05_34165, EJB05_36523, EJB05_36601, EJB05_38482, EJB05_43594, EJB05_48302, EJB05_49551, EJB05_49615, EJB05_51854, EJB05_53851, EJB05_55508, EJB05_55751

Nucleotide exchange factor (3):
EJB05_51509, EJB05_03807, EJB05_07202

Nucleotide exchange factor (7):
EJB05_18635, EJB05_38328, EJB05_42272, EJB05_46579, EJB05_47828, EJB05_52166, EJB05_56617

MapMan bin: Protein homeostasis > protein quality control > cytosolic  Hsp70 chaperone system
Identifier: 19.1.5
Parent bin: Protein homeostasis > protein quality control
Child terms with annotated genes: Protein homeostasis > protein quality control > cytosolic  Hsp70 chaperone system > chaperone (Hsp70) (2); Protein homeostasis > protein quality control > cytosolic  Hsp70 chaperone system > co-chaperone (Hsp40) (22); Protein homeostasis > protein quality control > cytosolic  Hsp70 chaperone system > nucleotide exchange factor (FES1) (3); Protein homeostasis > protein quality control > cytosolic  Hsp70 chaperone system > nucleotide exchange factor (BAG) (7)
